D-glucarate degradation in Herbiconiux flava

Class: Carbohydrate acid metabolism. Proteins placed by automatic annotation (unreviewed entries).

Sub-pathway: 2,5-dioxopentanoate from D-glucarate
Step 2 of 2: 5-dehydro-4-deoxyglucarate dehydratase (EC 4.2.1.41). Genes: BJ984_003316 (A0A852ST24)
  5-dehydro-4-deoxy-D-glucarate + H(+) = 2,5-dioxopentanoate + CO2 + H2O [RHEA:24608]
